A KEGG organism pathway
Organism: Pantoea alhagi (Prokaryotes > Bacteria > Enterobacteria > Pantoea)
Genes are placed on KEGG's reference pathway by orthology. The organism may not use every step.

Reaction sequence 1
(1) D-Fructose 6-phosphate => D-Glucosamine 6-phosphate. L-Glutamine + D-Fructose 6-phosphate <=> L-Glutamate + D-Glucosamine 6-phosphate (R00768, EC 2.6.1.16). Catalysed by glutamine---fructose-6-phosphate transaminase (isomerizing): B1H58_07635.
(2) D-Glucosamine 6-phosphate <=> alpha-D-Glucosamine 1-phosphate. alpha-D-Glucosamine 1-phosphate <=> D-Glucosamine 6-phosphate (R02060, EC 5.4.2.10). Catalysed by phosphoglucosamine mutase: B1H58_05035.
(3) alpha-D-Glucosamine 1-phosphate => N-Acetyl-alpha-D-glucosamine 1-phosphate. Acetyl-CoA + alpha-D-Glucosamine 1-phosphate <=> CoA + N-Acetyl-alpha-D-glucosamine 1-phosphate (R05332, EC 2.3.1.157). Catalysed by bifunctional UDP-N-acetylglucosamine pyrophosphorylase / glucosamine-1-phosphate N-acetyltransferase: B1H58_07640.
(4) N-Acetyl-alpha-D-glucosamine 1-phosphate => UDP-N-acetyl-alpha-D-glucosamine. UTP + N-Acetyl-alpha-D-glucosamine 1-phosphate <=> Diphosphate + UDP-N-acetyl-alpha-D-glucosamine (R00416, EC 2.7.7.23). Catalysed by bifunctional UDP-N-acetylglucosamine pyrophosphorylase / glucosamine-1-phosphate N-acetyltransferase: B1H58_07640.
(5) UDP-N-acetyl-alpha-D-glucosamine => UDP-N-acetyl-3-(1-carboxyvinyl)-D-glucosamine. Phosphoenolpyruvate + UDP-N-acetyl-alpha-D-glucosamine <=> UDP-N-acetyl-3-(1-carboxyvinyl)-D-glucosamine + Orthophosphate (R00660, EC 2.5.1.7). Catalysed by UDP-N-acetylglucosamine 1-carboxyvinyltransferase: B1H58_05105.
(6) UDP-N-acetyl-3-(1-carboxyvinyl)-D-glucosamine => UDP-N-acetylmuramate. UDP-N-acetylmuramate + NAD+ <=> UDP-N-acetyl-3-(1-carboxyvinyl)-D-glucosamine + NADH + H+ (R03191, EC 1.3.1.98). Catalysed by UDP-N-acetylmuramate dehydrogenase: B1H58_08870. Alternatively: UDP-N-acetylmuramate + NADP+ <=> UDP-N-acetyl-3-(1-carboxyvinyl)-D-glucosamine + NADPH + H+ (R03192, EC 1.3.1.98). Catalysed by UDP-N-acetylmuramate dehydrogenase: B1H58_08870.

Reaction sequence 2
(1) alpha-D-Galactose => alpha-D-Galactose 1-phosphate. ATP + alpha-D-Galactose <=> ADP + alpha-D-Galactose 1-phosphate (R01092, EC 2.7.1.6). Catalysed by galactokinase: B1H58_00930.
(2) alpha-D-Galactose 1-phosphate <=> UDP-alpha-D-galactose. UDP-glucose + alpha-D-Galactose 1-phosphate <=> D-Glucose 1-phosphate + UDP-alpha-D-galactose (R00955, EC 2.7.7.12). Catalysed by UDPglucose--hexose-1-phosphate uridylyltransferase: B1H58_00925.

Reaction sequence 3
(1) UDP-glucose => UDP-glucuronate. UDP-glucose + H2O + 2 NAD+ <=> UDP-glucuronate + 2 NADH + 2 H+ (R00286, EC 1.1.1.22). Catalysed by UDPglucose 6-dehydrogenase: B1H58_16725.
(2) UDP-glucuronate <=> UDP-D-galacturonate (R01385, EC 5.1.3.6). Catalysed by UDP-glucuronate 4-epimerase: B1H58_16730.

Reaction sequence 4
(1) UDP-glucose <=> UDP-alpha-D-galactose (R00291, EC 5.1.3.2). Catalysed by UDP-glucose 4-epimerase: B1H58_14545.
(2) UDP-alpha-D-galactose <=> UDP-alpha-D-galactofuranose (R00505, EC 5.4.99.9). Catalysed by UDP-galactopyranose mutase: B1H58_02230.

Reaction sequence 5 (genes listed for only part of it)
(1) alpha-D-Glucose => alpha-D-Glucose 6-phosphate. ATP + alpha-D-Glucose <=> ADP + alpha-D-Glucose 6-phosphate (R01786, EC 2.7.1.2). Catalysed by glucokinase: B1H58_13170.
(2) alpha-D-Glucose 6-phosphate <=> D-Glucose 1-phosphate. Reaction R00959. No gene is listed for this step.
(3) D-Glucose 1-phosphate <=> UDP-glucose. UTP + D-Glucose 1-phosphate <=> Diphosphate + UDP-glucose (R00289, EC 2.7.7.9). Catalysed by UTP--glucose-1-phosphate uridylyltransferase: B1H58_16720, B1H58_14540.

Further reactions
1,6-Anhydro-N-acetyl-beta-muramate => N-Acetylmuramic acid 6-phosphate. ATP + 1,6-Anhydro-N-acetyl-beta-muramate + H2O <=> ADP + N-Acetylmuramic acid 6-phosphate (R12755, EC 2.7.1.170). Catalysed by anhydro-N-acetylmuramic acid kinase: B1H58_18020.
N-Acetyl-D-glucosamine => N-Acetyl-D-glucosamine 6-phosphate. ATP + N-Acetyl-D-glucosamine <=> ADP + N-Acetyl-D-glucosamine 6-phosphate (R01201, EC 2.7.1.59). Catalysed by N-acetylglucosamine kinase: B1H58_19630.
D-Fructose 6-phosphate <=> D-Mannose 6-phosphate. D-Mannose 6-phosphate <=> D-Fructose 6-phosphate (R00772, EC 5.3.1.8). Catalysed by mannose-6-phosphate isomerase: B1H58_15010, B1H58_17850.
D-Glucosamine 6-phosphate => D-Fructose 6-phosphate. D-Glucosamine 6-phosphate + H2O <=> D-Fructose 6-phosphate + Ammonia (R00765, EC 3.5.99.6). Catalysed by glucosamine-6-phosphate deaminase: B1H58_01265.
UDP-N-acetyl-alpha-D-glucosamine <=> UDP-N-acetyl-D-mannosamine (R00420, EC 5.1.3.14). Catalysed by UDP-N-acetylglucosamine 2-epimerase (non-hydrolysing): B1H58_08525.
N-Acetyl-D-glucosamine 6-phosphate => D-Glucosamine 6-phosphate. N-Acetyl-D-glucosamine 6-phosphate + H2O <=> D-Glucosamine 6-phosphate + Acetate (R02059, EC 3.5.1.25). Catalysed by N-acetylglucosamine-6-phosphate deacetylase: B1H58_01270.
N-Acetyl-D-glucosamine => N-Acetyl-D-glucosamine 6-phosphate. Protein N(pi)-phospho-L-histidine + N-Acetyl-D-glucosamine <=> Protein histidine + N-Acetyl-D-glucosamine 6-phosphate (R05199, EC 2.7.1.193). Catalysed by sugar PTS system EIIA component: B1H58_13040; N-acetylglucosamine PTS system EIICBA or EIICB component: B1H58_01260.
Chitobiose => N-Acetyl-D-glucosamine. Chitobiose + H2O <=> 2 N-Acetyl-D-glucosamine (R00022, EC 3.2.1.52). Catalysed by beta-N-acetylhexosaminidase: B1H58_19685.
N-Acetylmuramic acid 6-phosphate <=> N-Acetyl-D-glucosamine 6-phosphate. (R)-Lactate + N-Acetyl-D-glucosamine 6-phosphate <=> N-Acetylmuramic acid 6-phosphate + H2O (R08555, EC 4.2.1.126). Catalysed by N-acetylmuramic acid 6-phosphate etherase: B1H58_09510.
N-Acetylmuramate => N-Acetylmuramic acid 6-phosphate. N-Acetylmuramate + Protein N(pi)-phospho-L-histidine <=> N-Acetylmuramic acid 6-phosphate + Protein histidine (R08559, EC 2.7.1.192). Catalysed by sugar PTS system EIIA component: B1H58_13040.
alpha-D-Glucose 6-phosphate <=> beta-D-Fructose 6-phosphate (R02740, EC 5.3.1.9). Catalysed by glucose-6-phosphate isomerase: B1H58_09145.
alpha-D-Glucose 6-phosphate <=> D-Fructose 6-phosphate (R13199, EC 5.3.1.9). Catalysed by glucose-6-phosphate isomerase: B1H58_09145.
D-Glucose 1-phosphate <=> ADP-glucose. ATP + D-Glucose 1-phosphate <=> Diphosphate + ADP-glucose (R00948, EC 2.7.7.27). Catalysed by glucose-1-phosphate adenylyltransferase: B1H58_06100.
UDP-L-arabinose <=> UDP-L-arabinofuranose (R09009, EC 5.4.99.9). Catalysed by UDP-galactopyranose mutase: B1H58_02230.
D-Mannose => D-Mannose 6-phosphate. Protein N(pi)-phospho-L-histidine + D-Mannose <=> Protein histidine + D-Mannose 6-phosphate (R02630, EC 2.7.1.191). Catalysed by mannose PTS system EIIAB component: B1H58_16365; mannose PTS system EIIC component: B1H58_16360; mannose PTS system EIID component: B1H58_16355.
D-Fructose => D-Fructose 6-phosphate. ATP + D-Fructose <=> ADP + D-Fructose 6-phosphate (R00760, EC 2.7.1.4). Catalysed by fructokinase: B1H58_02070, B1H58_09405.
D-Glucose => alpha-D-Glucose 6-phosphate. Protein N(pi)-phospho-L-histidine + D-Glucose <=> Protein histidine + alpha-D-Glucose 6-phosphate (R02738, EC 2.7.1.199). Catalysed by sugar PTS system EIIA component: B1H58_13040; glucose PTS system EIICB or EIICBA component: B1H58_19730; maltose/glucose PTS system EIICB component: B1H58_17000; glucose PTS system EIICBA or EIICB component: B1H58_19080.

Other genes on the map
B1H58_08530: UDP-N-acetyl-D-mannosamine dehydrogenase [K02472; EC 1.1.1.336]
B1H58_14575: UDP-N-acetylglucosamine 4,6-dehydratase/5-epimerase [K15894; EC 4.2.1.115]

Name of this pathway: Amino sugar and nucleotide sugar metabolism - Pantoea alhagi
KEGG pathway palh00520
Class: Metabolism > Glycan biosynthesis and metabolism

Modules complete in this genome
UDP-Gal biosynthesis, Gal => UDP-Gal (M00554)
UDP-GlcNAc biosynthesis, prokaryotes, Fru-6P => UDP-GlcNAc (M00909)
UDP-MurNAc biosynthesis, Fru-6P => UDP-MurNAc (M00995)
UDP-GlcA/GalA biosynthesis, UDP-Glc => UDP-GlcA => UDP-GalA (M00999)
UDP-Galf biosynthesis, UDP-Glc => UDP-Galf (M01004)
